Hopanoid biosynthesis in Herbidospora galbida

Class: Secondary metabolite biosynthesis. Proteins placed by automatic annotation (unreviewed entries).

Other members. Genes: FDA94_27225 (A0A4U3MC12)
